A KEGG organism pathway
Organism: Gloeobacter morelensis (Prokaryotes > Bacteria > Cyanobacteriota > Gloeobacter)
Genes are placed on KEGG's reference pathway by orthology. The organism may not use every step.

## Reaction sequence 1
1) D-Glucose 1-phosphate => dTDP-glucose. dTTP + D-Glucose 1-phosphate <=> Diphosphate + dTDP-glucose (R02328, EC 2.7.7.24). Catalysed by glucose-1-phosphate thymidylyltransferase: ISF26_02260, rfbA (ISF26_03970).
2) dTDP-glucose => dTDP-4-oxo-6-deoxy-D-glucose. dTDP-glucose <=> dTDP-4-oxo-6-deoxy-D-glucose + H2O (R06513, EC 4.2.1.46). Catalysed by dTDP-glucose 4,6-dehydratase: rfbB (ISF26_02250), rfbB (ISF26_03975).
3) dTDP-4-oxo-6-deoxy-D-glucose <=> dTDP-4-dehydro-beta-L-rhamnose (R06514, EC 5.1.3.13). Catalysed by dTDP-4-dehydrorhamnose 3,5-epimerase: rfbC (ISF26_03965), rfbC (ISF26_10275), rfbC (ISF26_18470).
4) dTDP-4-dehydro-beta-L-rhamnose => dTDP-L-rhamnose. dTDP-L-rhamnose + NADP+ <=> dTDP-4-dehydro-beta-L-rhamnose + NADPH + H+ (R02777, EC 1.1.1.133). Catalysed by dTDP-4-dehydrorhamnose reductase: rfbD (ISF26_02245), ISF26_07460.

## Reaction sequence 2
1) GDP-mannose => GDP-4-dehydro-6-deoxy-D-mannose. GDP-mannose <=> GDP-4-dehydro-6-deoxy-D-mannose + H2O (R00888, EC 4.2.1.47). Catalysed by GDPmannose 4,6-dehydratase: gmd (ISF26_03570), ISF26_03575.
2) GDP-4-dehydro-6-deoxy-D-mannose => GDP-L-fucose. GDP-L-fucose + NADP+ <=> GDP-4-dehydro-6-deoxy-D-mannose + NADPH + H+ (R05692, EC 1.1.1.271). Catalysed by GDP-L-fucose synthase: ISF26_07040.

## Reaction sequence 3 (genes listed for only part of it)
1) Sedoheptulose 7-phosphate => D-glycero-beta-D-manno-Heptose 7-phosphate. Reaction R05645. No gene is listed for this step.
2) D-glycero-beta-D-manno-Heptose 7-phosphate => D-glycero-beta-D-manno-Heptose 1,7-bisphosphate. ATP + D-glycero-beta-D-manno-Heptose 7-phosphate <=> ADP + D-glycero-beta-D-manno-Heptose 1,7-bisphosphate (R05646, EC 2.7.1.167). Catalysed by D-glycero-beta-D-manno-heptose-7-phosphate kinase: ISF26_23390.
3) D-glycero-beta-D-manno-Heptose 1,7-bisphosphate => D-glycero-beta-D-manno-Heptose 1-phosphate. D-glycero-beta-D-manno-Heptose 1,7-bisphosphate + H2O <=> D-glycero-beta-D-manno-Heptose 1-phosphate + Orthophosphate (R05647, EC 3.1.3.82). Catalysed by D-glycero-D-manno-heptose 1,7-bisphosphate phosphatase: ISF26_03640.
4) D-glycero-beta-D-manno-Heptose 1-phosphate => ADP-D-glycero-beta-D-manno-heptose. ATP + D-glycero-beta-D-manno-Heptose 1-phosphate <=> Diphosphate + ADP-D-glycero-beta-D-manno-heptose (R05644, EC 2.7.7.70). Catalysed by D-glycero-beta-D-manno-heptose 1-phosphate adenylyltransferase: rfaE2 (ISF26_23395).
5) ADP-D-glycero-beta-D-manno-heptose => ADP-L-glycero-beta-D-manno-heptose. Reaction R05176. No gene is listed for this step.

## Further reactions
- UDP-glucose => UDP-glucuronate. UDP-glucose + H2O + 2 NAD+ <=> UDP-glucuronate + 2 NADH + 2 H+ (R00286, EC 1.1.1.22). Catalysed by UDPglucose 6-dehydrogenase: ISF26_10400, ISF26_10885, ISF26_18080, ISF26_18385.
- D-Glucose 1-phosphate <=> CDP-glucose. CTP + D-Glucose 1-phosphate <=> Diphosphate + CDP-glucose (R00956, EC 2.7.7.33). Catalysed by glucose-1-phosphate cytidylyltransferase: rfbF (ISF26_10260), ISF26_10375.
- CDP-3,6-dideoxy-D-glucose <=> CDP-3,6-dideoxy-D-mannose (R04266, EC 5.1.3.10). Catalysed by CDP-paratose 2-epimerase: ISF26_01285.
- D-glycero-alpha-D-manno-Heptose 1,7-bisphosphate => D-glycero-alpha-D-manno-Heptose 1-phosphate. D-glycero-alpha-D-manno-Heptose 1,7-bisphosphate + H2O <=> D-glycero-alpha-D-manno-Heptose 1-phosphate + Orthophosphate (R09771, EC 3.1.3.83). Catalysed by D-glycero-D-manno-heptose 1,7-bisphosphate phosphatase: ISF26_03640.
- UDP-N-acetyl-alpha-D-glucosamine <=> UDP-N-acetyl-D-mannosamine (R00420, EC 5.1.3.14). Catalysed by UDP-N-acetylglucosamine 2-epimerase (non-hydrolysing): wecB (ISF26_15020).
- D-Mannose 1-phosphate <=> GDP-mannose. GTP + D-Mannose 1-phosphate <=> Diphosphate + GDP-mannose (R00885, EC 2.7.7.13). Catalysed by mannose-1-phosphate guanylyltransferase: ISF26_09520, ISF26_10300, ISF26_14240; mannose-1-phosphate guanylyltransferase / phosphomannomutase: ISF26_14635.
- N-Acetyl-alpha-D-glucosamine 1-phosphate => UDP-N-acetyl-alpha-D-glucosamine. UTP + N-Acetyl-alpha-D-glucosamine 1-phosphate <=> Diphosphate + UDP-N-acetyl-alpha-D-glucosamine (R00416, EC 2.7.7.23). Catalysed by bifunctional UDP-N-acetylglucosamine pyrophosphorylase / glucosamine-1-phosphate N-acetyltransferase: glmU (ISF26_04110).

Name of this pathway: O-Antigen nucleotide sugar biosynthesis - Gloeobacter morelensis
KEGG pathway gml00541
Class: Metabolism > Glycan biosynthesis and metabolism

## Modules complete in this genome
- dTDP-L-Rha biosynthesis, Glc-1P => dTDP-L-Rha (M00793)
- GDP-L-Fuc biosynthesis, GDP-Man => GDP-L-Fuc (M01016)
